Organism: Ostreococcus lucimarinus
Source: MapMan bin assignment (Mercator4 X4, Ensembl Plants 39)

VPS32/SNF7 component (1):
- OSTLU_28171 (predicted protein)

VPS24 component (1):
OSTLU_8048

VPS46/CHMP1 associated protein (1):
OSTLU_29213

VPS60 associated protein (1):
OSTLU_87009

MapMan bin: Vesicle trafficking > endomembrane trafficking > ESCRT (Endosomal Sorting Complex Required for Transport) complexes > ESCRT-III complex
Identifier: 22.6.4.3
Parent bin: Vesicle trafficking > endomembrane trafficking > ESCRT (Endosomal Sorting Complex Required for Transport) complexes
Child terms with annotated genes: Vesicle trafficking > endomembrane trafficking > ESCRT (Endosomal Sorting Complex Required for Transport) complexes > ESCRT-III complex > VPS32/SNF7 component (1); Vesicle trafficking > endomembrane trafficking > ESCRT (Endosomal Sorting Complex Required for Transport) complexes > ESCRT-III complex > VPS24 component (1); Vesicle trafficking > endomembrane trafficking > ESCRT (Endosomal Sorting Complex Required for Transport) complexes > ESCRT-III complex > VPS46/CHMP1 associated protein (1); Vesicle trafficking > endomembrane trafficking > ESCRT (Endosomal Sorting Complex Required for Transport) complexes > ESCRT-III complex > VPS60 associated protein (1)
